Pathway: Aminoacyl-tRNA biosynthesis - Triplophysa rosa
KEGG pathway tros00970
Organism: Triplophysa rosa (Eukaryotes > Animals > Fishes > Cypriniformes)
Genes are placed on KEGG's reference pathway by orthology. The organism may not use every step.
Class: Genetic Information Processing > Translation

## Reactions
- L-Tyrosine => L-Tyrosyl-tRNA(Tyr). ATP + L-Tyrosine + tRNA(Tyr) <=> AMP + Diphosphate + L-Tyrosyl-tRNA(Tyr) (R02918, EC 6.1.1.1). Catalysed by tyrosyl-tRNA synthetase: yars2 (130551572), yars1 (130566999).
- L-Alanine => L-Alanyl-tRNA. ATP + L-Alanine + tRNA(Ala) <=> AMP + Diphosphate + L-Alanyl-tRNA (R03038, EC 6.1.1.7). Catalysed by alanyl-tRNA synthetase: aars2 (130548698), 130563173.
- L-Arginine => L-Arginyl-tRNA(Arg). ATP + L-Arginine + tRNA(Arg) <=> AMP + Diphosphate + L-Arginyl-tRNA(Arg) (R03646, EC 6.1.1.19). Catalysed by arginyl-tRNA synthetase: rars2 (130566250), rars1 (130570072).
- L-Asparagine => L-Asparaginyl-tRNA(Asn). ATP + L-Asparagine + tRNA(Asn) <=> AMP + Diphosphate + L-Asparaginyl-tRNA(Asn) (R03648, EC 6.1.1.22). Catalysed by asparaginyl-tRNA synthetase: nars2 (130564871), nars1 (130570739).
- L-Asparaginyl-tRNA(Asn) => L-Aspartyl-tRNA(Asn). L-Asparaginyl-tRNA(Asn) + L-Glutamate + Orthophosphate + ADP <=> L-Aspartyl-tRNA(Asn) + L-Glutamine + ATP + H2O (R04212, EC 6.3.5.6). Catalysed by aspartyl-tRNA(Asn)/glutamyl-tRNA(Gln) amidotransferase subunit A: qrsl1 (130560298); aspartyl-tRNA(Asn)/glutamyl-tRNA(Gln) amidotransferase subunit B: 130548569, gatb (130553107); aspartyl-tRNA(Asn)/glutamyl-tRNA(Gln) amidotransferase subunit C: gatc (130548791).
- L-Cysteine => L-Cysteinyl-tRNA(Cys). ATP + L-Cysteine + tRNA(Cys) <=> AMP + Diphosphate + L-Cysteinyl-tRNA(Cys) (R03650, EC 6.1.1.16). Catalysed by cysteinyl-tRNA synthetase: cars2 (130552660), cars1 (130560732).
- L-Glutamine => Glutaminyl-tRNA. ATP + L-Glutamine + tRNA(Gln) <=> AMP + Diphosphate + Glutaminyl-tRNA (R03652, EC 6.1.1.18). Catalysed by glutaminyl-tRNA synthetase: qars1 (130567806).
- Glutaminyl-tRNA => L-Glutamyl-tRNA(Gln). Glutaminyl-tRNA + L-Glutamate + Orthophosphate + ADP <=> L-Glutamyl-tRNA(Gln) + L-Glutamine + ATP + H2O (R03905, EC 6.3.5.7). Catalysed by aspartyl-tRNA(Asn)/glutamyl-tRNA(Gln) amidotransferase subunit A: qrsl1; aspartyl-tRNA(Asn)/glutamyl-tRNA(Gln) amidotransferase subunit B: 130548569, gatb; aspartyl-tRNA(Asn)/glutamyl-tRNA(Gln) amidotransferase subunit C: gatc.
- Glycine => Glycyl-tRNA(Gly). ATP + Glycine + tRNA(Gly) <=> AMP + Diphosphate + Glycyl-tRNA(Gly) (R03654, EC 6.1.1.14). Catalysed by glycyl-tRNA synthetase: gars1 (130547391).
- L-Histidine => L-Histidyl-tRNA(His). ATP + L-Histidine + tRNA(His) <=> AMP + Diphosphate + L-Histidyl-tRNA(His) (R03655, EC 6.1.1.21). Catalysed by histidyl-tRNA synthetase: hars (130563743).
- L-Isoleucine => L-Isoleucyl-tRNA(Ile). ATP + L-Isoleucine + tRNA(Ile) <=> AMP + Diphosphate + L-Isoleucyl-tRNA(Ile) (R03656, EC 6.1.1.5). Catalysed by isoleucyl-tRNA synthetase: iars2 (130559872), iars1 (130571089).
- L-Leucine => L-Leucyl-tRNA. ATP + L-Leucine + tRNA(Leu) <=> AMP + Diphosphate + L-Leucyl-tRNA (R03657, EC 6.1.1.4). Catalysed by leucyl-tRNA synthetase: 130548567, lars2 (130557810), lars1b (130570333).
- L-Lysine => L-Lysyl-tRNA. ATP + L-Lysine + tRNA(Lys) <=> AMP + Diphosphate + L-Lysyl-tRNA (R03658, EC 6.1.1.6). Catalysed by lysyl-tRNA synthetase, class II: kars1 (130561001).
- L-Methionine => L-Methionyl-tRNA. ATP + L-Methionine + tRNA(Met) <=> AMP + Diphosphate + L-Methionyl-tRNA (R03659, EC 6.1.1.10). Catalysed by methionyl-tRNA synthetase: mars1 (130556744), mars2 (130563395).
- L-Methionyl-tRNA + 10-Formyltetrahydrofolate <=> Tetrahydrofolate + N-Formylmethionyl-tRNA (R03940, EC 2.1.2.9). Catalysed by methionyl-tRNA formyltransferase: mtfmt (130556399).
- L-Phenylalanine => L-Phenylalanyl-tRNA(Phe). ATP + L-Phenylalanine + tRNA(Phe) <=> AMP + Diphosphate + L-Phenylalanyl-tRNA(Phe) (R03660, EC 6.1.1.20). Catalysed by phenylalanyl-tRNA synthetase alpha chain: fars2 (130547039), farsa (130561520); phenylalanyl-tRNA synthetase beta chain: farsb (130564486).
- L-Proline => L-Prolyl-tRNA(Pro). ATP + L-Proline + tRNA(Pro) <=> AMP + Diphosphate + L-Prolyl-tRNA(Pro) (R03661, EC 6.1.1.15). Catalysed by prolyl-tRNA synthetase: pars2 (130557227); bifunctional glutamyl/prolyl-tRNA synthetase: eprs1 (130551660).
- L-Serine => L-Seryl-tRNA(Ser). ATP + L-Serine + tRNA(Ser) <=> AMP + Diphosphate + L-Seryl-tRNA(Ser) (R03662, EC 6.1.1.11). Catalysed by seryl-tRNA synthetase: sars1 (130544937), sars2 (130565277).
- L-Threonine => L-Threonyl-tRNA(Thr). ATP + L-Threonine + tRNA(Thr) <=> AMP + Diphosphate + L-Threonyl-tRNA(Thr) (R03663, EC 6.1.1.3). Catalysed by threonyl-tRNA synthetase: tars1 (130546909), 130562434.
- L-Valine => L-Valyl-tRNA(Val). ATP + L-Valine + tRNA(Val) <=> AMP + Diphosphate + L-Valyl-tRNA(Val) (R03665, EC 6.1.1.9). Catalysed by valyl-tRNA synthetase: vars1 (130558434), vars2 (130567087).
- L-Aspartate => L-Aspartyl-tRNA(Asp). tRNA(Asp) + L-Aspartate + ATP <=> L-Aspartyl-tRNA(Asp) + Diphosphate + AMP (R05577, EC 6.1.1.12). Catalysed by aspartyl-tRNA synthetase: dars2 (130554893); aspartyl-tRNA synthetase: dars1 (130555495).
- L-Glutamate => L-Glutamyl-tRNA(Glu). tRNA(Glu) + L-Glutamate + ATP <=> L-Glutamyl-tRNA(Glu) + Diphosphate + AMP (R05578, EC 6.1.1.17). Catalysed by glutamyl-tRNA synthetase: ears2 (130552472); bifunctional glutamyl/prolyl-tRNA synthetase: eprs1.
- L-Serine => L-Seryl-tRNA(Sec). ATP + L-Serine + tRNA(Sec) <=> AMP + Diphosphate + L-Seryl-tRNA(Sec) (R08218, EC 6.1.1.11). Catalysed by seryl-tRNA synthetase: sars1, sars2.
- L-Seryl-tRNA(Sec) => O-Phosphoseryl-tRNA(Sec). L-Seryl-tRNA(Sec) + ATP <=> O-Phosphoseryl-tRNA(Sec) + ADP (R08223, EC 2.7.1.164). Catalysed by O-phosphoseryl-tRNA(Sec) kinase: pstk (130569406).
- O-Phosphoseryl-tRNA(Sec) => L-Selenocysteinyl-tRNA(Sec). O-Phosphoseryl-tRNA(Sec) + Selenophosphoric acid + H2O <=> L-Selenocysteinyl-tRNA(Sec) + 2 Orthophosphate (R08224, EC 2.9.1.2). Catalysed by O-phospho-L-seryl-tRNASec:L-selenocysteinyl-tRNA synthase: sepsecs (130552409).

## Other genes on the map
- F747_mgt09 (79567848): tRNA Asn [K14220]
- F747_mgt13 (79567851): tRNA Asp [K14221]
- F747_mgt10 (79567849): tRNA Cys [K14222]
- F747_mgt05 (79567845): tRNA Gln [K14223]
- F747_mgt20 (79567838): tRNA Glu [K14224]
- F747_mgt17 (79567837): tRNA His [K14226]
- F747_mgt04 (79567831): tRNA Ile [K14227]
- F747_mgt07 (79567832): tRNA Trp [K14235]
- F747_mgt11 (79567850): tRNA Tyr [K14236]
